Clusters of the STRING functional association network
Organism: Capsella rubella

Mixed, incl. Oxidative-stress-responsive kinase 1 C-terminal domain, and Protein serine/threonine/tyrosine kinase activity: R0EW84_9BRAS, R0G0Z0_9BRAS, R0G1A0_9BRAS, R0GSP7_9BRAS, R0GUE0_9BRAS, R0HYN0_9BRAS
Mixed, incl. Legume lectin, beta chain, Mn/Ca-binding site, and LEAF RUST 10 DISEASE-RESISTANCE LOCUS RECEPTOR-LIKE PROTEIN KINASE-like 1.1/1.2/1.3/1.4/1.5: R0F3X8_9BRAS, R0GY59_9BRAS, R0H332_9BRAS, R0H3I3_9BRAS, R0I685_9BRAS, R0IL09_9BRAS
Gnk2-homologous domain: R0F3C5_9BRAS, R0GHB5_9BRAS, R0GIE6_9BRAS, R0GV12_9BRAS, R0GYJ3_9BRAS
Mixed, incl. Legume lectin domain, and LysM domain: R0EYI6_9BRAS, R0FB96_9BRAS, R0FG85_9BRAS, R0G2M1_9BRAS, R0GP78_9BRAS, R0H2X4_9BRAS, R0H6R1_9BRAS, R0H7M8_9BRAS, R0HHR8_9BRAS, R0HL42_9BRAS, R0I839_9BRAS, R0IRI4_9BRAS
Mixed, incl. LysM domain, and Regulation of calcium ion transport: R0EYI6_9BRAS, R0H6R1_9BRAS, R0HL42_9BRAS, R0I839_9BRAS, R0IRI4_9BRAS
Legume lectin domain: R0FB96_9BRAS, R0FG85_9BRAS, R0G2M1_9BRAS, R0H2X4_9BRAS, R0H7M8_9BRAS
Mixed, incl. NOG1, N-terminal helical domain, and Ribosome biogenesis: R0FG77_9BRAS, R0FYM5_9BRAS, R0G652_9BRAS, R0GMA4_9BRAS, R0GTF1_9BRAS, R0GV61_9BRAS, EIF6-2, R0HJY2_9BRAS, R0HL79_9BRAS, R0HQH1_9BRAS, R0HRU8_9BRAS, R0HWT0_9BRAS, R0HXI6_9BRAS, R0IBP5_9BRAS, R0IH08_9BRAS
Calcium-binding EGF-like domain, and Glycine rich protein: R0F884_9BRAS, R0GVB2_9BRAS, R0H2G9_9BRAS, R0HPI3_9BRAS, R0I1I4_9BRAS
Mixed, incl. NOG1, N-terminal helical domain, and GTP-binding protein, orthogonal bundle domain superfamily: R0FYM5_9BRAS, R0G652_9BRAS, R0GMA4_9BRAS, R0GV61_9BRAS, R0HJY2_9BRAS, R0HQH1_9BRAS, R0HRU8_9BRAS, R0HXI6_9BRAS, R0IBP5_9BRAS, R0IH08_9BRAS
Mixed, incl. Uncharacterized protein At4g14450-like, and 14-3-3 protein, conserved site: R0F6T1_9BRAS, R0FAE8_9BRAS, R0FWD9_9BRAS, R0GQ05_9BRAS, R0GQ44_9BRAS
Mixed, incl. PAS fold, and FCS-Like Zinc finger 1/2/3: R0F6U8_9BRAS, R0FUQ3_9BRAS, R0G4H2_9BRAS, R0G923_9BRAS, R0GH09_9BRAS, R0GIA1_9BRAS, R0GJ24_9BRAS, R0GW54_9BRAS, R0GX74_9BRAS, R0HHG0_9BRAS, R0HUL2_9BRAS, R0HUM2_9BRAS, R0HWV0_9BRAS, R0IK52_9BRAS
Mixed, incl. FCS-Like Zinc finger 1/2/3, and Peptidase M10A: R0F6U8_9BRAS, R0FUQ3_9BRAS, R0GIA1_9BRAS, R0GJ24_9BRAS, R0GW54_9BRAS, R0HHG0_9BRAS, R0HUM2_9BRAS
Zinc finger, RanBP2-type superfamily, and PAS fold: R0G4H2_9BRAS, R0GH09_9BRAS, R0GX74_9BRAS, R0HUL2_9BRAS, R0IK52_9BRAS
Mixed, incl. TRASH domain, and 60S ribosomal protein L10P, insertion domain: R0FYM5_9BRAS, R0G652_9BRAS, R0GMA4_9BRAS, R0HQH1_9BRAS, R0HRU8_9BRAS
Mixed, incl. Metabolite repair, and rRNA (uridine-N3-)-methyltransferase activity: R0FFZ8_9BRAS, R0FMC2_9BRAS, R0GA19_9BRAS, R0GLI3_9BRAS, R0GRX1_9BRAS, R0IRM4_9BRAS
Mixed, incl. Tyrosine kinase, catalytic domain, and Mitochondrion targeting sequence binding: R0F3Q1_9BRAS, R0GVM9_9BRAS, R0GWZ1_9BRAS, R0H3H2_9BRAS, R0H6P1_9BRAS
Mixed, incl. GPCR, family 3, and Detection of molecule of bacterial origin: R0GFC4_9BRAS, R0GSE6_9BRAS, R0HAV9_9BRAS, R0HRF3_9BRAS, R0IIY5_9BRAS
Mostly uncharacterized, incl. Oxidative-stress-responsive kinase 1 C-terminal domain, and STE20-related kinase adapter protein alpha/beta-like: Cr_7620, R0F8G3_9BRAS, R0F8M1_9BRAS, R0FFR4_9BRAS, R0FP23_9BRAS, R0FSW6_9BRAS, R0GAJ8_9BRAS, R0GH38_9BRAS, R0GPG7_9BRAS, R0GTH6_9BRAS, R0GXI1_9BRAS, R0H2F0_9BRAS, R0H6H8_9BRAS, R0HAK6_9BRAS, R0HFM2_9BRAS, R0HLC8_9BRAS, R0I741_9BRAS, R0IE72_9BRAS
Mixed, incl. Oxidative-stress-responsive kinase 1 C-terminal domain, and STE20-related kinase adapter protein alpha/beta-like: R0FP23_9BRAS, R0FSW6_9BRAS, R0GH38_9BRAS, R0GTH6_9BRAS, R0GXI1_9BRAS, R0H2F0_9BRAS, R0H6H8_9BRAS, R0HLC8_9BRAS, R0I741_9BRAS, R0IE72_9BRAS
Mixed, incl. Oxidative-stress-responsive kinase 1 C-terminal domain, and STE20-related kinase adapter protein alpha/beta-like: R0FP23_9BRAS, R0GXI1_9BRAS, R0H2F0_9BRAS, R0HLC8_9BRAS, R0IE72_9BRAS
Receptor-like kinase WAK-like, and Transmembrane receptor protein tyrosine kinase activity: R0FSW6_9BRAS, R0GH38_9BRAS, R0GTH6_9BRAS, R0H6H8_9BRAS, R0I741_9BRAS
Mixed, incl. Protein kinase, C-terminal, and Peptidyl-threonine modification: 34G24.6, R0ETF5_9BRAS, R0F306_9BRAS, R0FAD2_9BRAS, R0FAW3_9BRAS, R0FBU7_9BRAS, R0FEU3_9BRAS, R0FRH3_9BRAS, R0FRI4_9BRAS, R0FS48_9BRAS, R0FV30_9BRAS, R0G017_9BRAS, R0G1M1_9BRAS, R0G2T3_9BRAS, R0G416_9BRAS, R0G4C3_9BRAS, R0G6S9_9BRAS, R0G9C7_9BRAS, R0GC65_9BRAS, R0GD48_9BRAS, R0GDR2_9BRAS, R0GMV0_9BRAS, R0GP24_9BRAS, R0GQJ1_9BRAS, R0GRI1_9BRAS, R0GW88_9BRAS, R0H1W1_9BRAS, R0H2S7_9BRAS, R0H3J4_9BRAS, R0H3Z5_9BRAS, R0H444_9BRAS, R0H4U7_9BRAS, R0HB58_9BRAS, R0HVE9_9BRAS, R0I5F6_9BRAS, R0I5V5_9BRAS, R0I6Y1_9BRAS, R0I8I6_9BRAS, R0IIW0_9BRAS
Mixed, incl. Peptidyl-threonine modification, and Small GTPase Tem1/Spg1: R0ETF5_9BRAS, R0FAW3_9BRAS, R0FEU3_9BRAS, R0FRI4_9BRAS, R0FS48_9BRAS, R0FV30_9BRAS, R0G1M1_9BRAS, R0G2T3_9BRAS, R0G416_9BRAS, R0G6S9_9BRAS, R0G9C7_9BRAS, R0GC65_9BRAS, R0GMV0_9BRAS, R0GQJ1_9BRAS, R0GRI1_9BRAS, R0H2S7_9BRAS, R0H444_9BRAS, R0H4U7_9BRAS, R0HVE9_9BRAS, R0I5F6_9BRAS, R0I5V5_9BRAS
Mixed, incl. Small GTPase Tem1/Spg1, and Protein kinase, C-terminal: R0ETF5_9BRAS, R0FEU3_9BRAS, R0FS48_9BRAS, R0G2T3_9BRAS, R0G6S9_9BRAS, R0G9C7_9BRAS, R0GC65_9BRAS, R0GRI1_9BRAS, R0H2S7_9BRAS, R0HVE9_9BRAS, R0I5V5_9BRAS
Mixed, incl. Small GTPase Tem1/Spg1, and Protein kinase, C-terminal: R0FEU3_9BRAS, R0G2T3_9BRAS, R0G6S9_9BRAS, R0GRI1_9BRAS, R0H2S7_9BRAS, R0I5V5_9BRAS
WD repeat-containing protein DCAF7-like, and Peptidyl-threonine modification: R0FAW3_9BRAS, R0FRI4_9BRAS, R0FV30_9BRAS, R0H444_9BRAS, R0H4U7_9BRAS, R0I5F6_9BRAS
Mixed, incl. Protein kinase, C-terminal, and Mob1/phocein family: 34G24.6, R0F306_9BRAS, R0FAD2_9BRAS, R0FBU7_9BRAS, R0FRH3_9BRAS, R0G017_9BRAS, R0G4C3_9BRAS, R0GD48_9BRAS, R0GDR2_9BRAS, R0GP24_9BRAS, R0GW88_9BRAS, R0H1W1_9BRAS, R0H3J4_9BRAS, R0H3Z5_9BRAS, R0HB58_9BRAS, R0I6Y1_9BRAS, R0I8I6_9BRAS, R0IIW0_9BRAS
Protein kinase, C-terminal, and Modified RING finger domain: 34G24.6, R0G4C3_9BRAS, R0GD48_9BRAS, R0GP24_9BRAS, R0H3J4_9BRAS, R0H3Z5_9BRAS, R0I8I6_9BRAS, R0IIW0_9BRAS
Mob1/phocein family, and HECT domain: R0FAD2_9BRAS, R0FBU7_9BRAS, R0G017_9BRAS, R0GDR2_9BRAS, R0H1W1_9BRAS, R0HB58_9BRAS
Mixed, incl. Early nodulin-like protein domain, and Non-specific lipid-transfer protein type 2: R0G9K6_9BRAS, R0GA89_9BRAS, R0GFK5_9BRAS, R0H142_9BRAS, R0HTG1_9BRAS, R0HXT4_9BRAS, R0I5C6_9BRAS
Mixed, incl. Suppressor of white apricot, and Protein AIG2-like: R0F2J6_9BRAS, R0FUS8_9BRAS, R0G913_9BRAS, R0H561_9BRAS, R0HMQ7_9BRAS
Mostly uncharacterized, incl. Low psii accumulation1 / Rep27, and Glutathione S-transferase Omega/GSH: R0F0F8_9BRAS, R0GNC5_9BRAS, R0GQQ3_9BRAS, R0GRB0_9BRAS, R0GTJ1_9BRAS, R0GU56_9BRAS, R0H0X9_9BRAS, R0H311_9BRAS, R0HCB4_9BRAS, R0HZ71_9BRAS, R0I5Y8_9BRAS, R0I8D2_9BRAS, MLO-15, R0IRA2_9BRAS
Mixed, incl. Low psii accumulation1 / Rep27, and Glutaredoxin, eukaryotic/virial: R0GNC5_9BRAS, R0GTJ1_9BRAS, R0H311_9BRAS, MLO-15, R0IRA2_9BRAS
Mixed, incl. Glutathione S-transferase Omega/GSH, and NADPH binding: R0F0F8_9BRAS, R0GRB0_9BRAS, R0H0X9_9BRAS, R0HCB4_9BRAS, R0I5Y8_9BRAS, R0I8D2_9BRAS
Mostly uncharacterized, incl. SelR domain, and Protein of unknown function DUF639: R0ESM6_9BRAS, R0F6I6_9BRAS, R0F808_9BRAS, R0F9Y5_9BRAS, R0FE32_9BRAS, R0FFX8_9BRAS, R0FJG5_9BRAS, R0FMN2_9BRAS, R0FPL1_9BRAS, R0FXE0_9BRAS, R0G3G7_9BRAS, R0G4P6_9BRAS, R0GB82_9BRAS, R0GK34_9BRAS, R0GLE8_9BRAS, R0GQB9_9BRAS, R0GS71_9BRAS, R0GTD5_9BRAS, R0H176_9BRAS, R0H321_9BRAS, R0H4Y8_9BRAS, R0HAJ1_9BRAS, R0HIB8_9BRAS, R0HPF8_9BRAS, R0HQM2_9BRAS, R0I8B8_9BRAS, R0I908_9BRAS, R0IIU4_9BRAS, R0IJC8_9BRAS, R0IPN3_9BRAS, R0IS85_9BRAS
Mixed, incl. SelR domain, and Protein of unknown function DUF639: R0ESM6_9BRAS, R0F808_9BRAS, R0F9Y5_9BRAS, R0FE32_9BRAS, R0FJG5_9BRAS, R0FMN2_9BRAS, R0FPL1_9BRAS, R0G3G7_9BRAS, R0G4P6_9BRAS, R0GK34_9BRAS, R0GLE8_9BRAS, R0GQB9_9BRAS, R0GS71_9BRAS, R0GTD5_9BRAS, R0H176_9BRAS, R0H321_9BRAS, R0HAJ1_9BRAS, R0HPF8_9BRAS, R0HQM2_9BRAS, R0I908_9BRAS, R0IJC8_9BRAS, R0IPN3_9BRAS, R0IS85_9BRAS
Mixed, incl. SelR domain, and Cellulase (glycosyl hydrolase family 5): R0ESM6_9BRAS, R0F9Y5_9BRAS, R0FMN2_9BRAS, R0GK34_9BRAS, R0GLE8_9BRAS, R0GS71_9BRAS, R0GTD5_9BRAS, R0H176_9BRAS, R0HAJ1_9BRAS, R0IJC8_9BRAS
Mixed, incl. Cellulase (glycosyl hydrolase family 5), and Abscisic acid binding: R0FMN2_9BRAS, R0GK34_9BRAS, R0GS71_9BRAS, R0H176_9BRAS, R0IJC8_9BRAS
Protein of unknown function DUF639, and Protein JINGUBANG-like: R0G3G7_9BRAS, R0G4P6_9BRAS, R0H321_9BRAS, R0I908_9BRAS, R0IS85_9BRAS
Mixed, incl. Noc2p family, and CBF/Mak21 family: R0F485_9BRAS, R0FME1_9BRAS, R0FZF0_9BRAS, R0HJJ7_9BRAS, R0HX88_9BRAS, R0HXL1_9BRAS
